Pyrimidine catabolism in Plesiomonas shigelloides GN7
Subsystem of AGORA2 Plesiomonas shigelloides GN7, a genome-scale metabolic model of Plesiomonas shigelloides GN7, version 2.01. It holds 10 reactions and 7 genes.
Reactions are grouped by the subsystem they have in other AGORA2 strains.

1. DUTP Diphosphatase (DUTPDP), EC 3.6.1.-, 3.6.1.23, 3.6.1.9
   dUTP + H2O -> dUMP + H+ + Diphosphate  (cytoplasm)
   Genes: Plesiomonas_shigelloides_GN7__.RAST.CDS.1539
   Rhea 10251; KEGG R02100; MetaNetX MNXR97822

2. 5-Nucleotidase (dUMP) (NTD1), EC 3.1.3.5, 3.1.3.89
   dUMP + H2O -> Deoxyuridine + phosphate  (cytoplasm)
   Genes: Plesiomonas_shigelloides_GN7__.RAST.CDS.1623 or Plesiomonas_shigelloides_GN7__.RAST.CDS.2969 or Plesiomonas_shigelloides_GN7__.RAST.CDS.3424
   Rhea 29358; KEGG R02102; MetaNetX MNXR102028

3. 5-Nucleotidase (UMP) (NTD2), EC 3.1.3.5
   H2O + UMP -> phosphate + Uridine  (cytoplasm)
   Genes: Plesiomonas_shigelloides_GN7__.RAST.CDS.2969 or Plesiomonas_shigelloides_GN7__.RAST.CDS.1623
   Rhea 29362; KEGG R00963; MetaNetX MNXR102032

4. Pyrimidine-Nucleoside Phosphorylase (Uracil) (PYNP2r), EC 2.4.2.2, 2.4.2.3
   phosphate + Uridine <-> alpha-D-Ribose 1-phosphate + uracil  (cytoplasm)
   Genes: Plesiomonas_shigelloides_GN7__.RAST.CDS.3268
   Rhea 24391; KEGG R01876; MetaNetX MNXR103377

5. 5-Nucleotidase (dCMP) (NTD3), EC 3.1.3.5, 3.1.3.89
   dCMP + H2O -> Deoxycytidine + phosphate  (cytoplasm)
   Genes: Plesiomonas_shigelloides_GN7__.RAST.CDS.2969 or Plesiomonas_shigelloides_GN7__.RAST.CDS.1623
   Rhea 29366; KEGG R01664; MetaNetX MNXR102033

6. Deoxycytidine Deaminase (DCYTD), EC 3.5.4.5
   Deoxycytidine + H2O + H+ -> Deoxyuridine + Ammonium  (cytoplasm)
   Genes: Plesiomonas_shigelloides_GN7__.RAST.CDS.75
   Rhea 13436; KEGG R02485; MetaNetX MNXR97207

7. 5-Nucleotidase (CMP) (NTD4), EC 3.1.3.5, 3.1.3.91
   CMP + H2O -> Cytidine + phosphate  (cytoplasm)
   Genes: Plesiomonas_shigelloides_GN7__.RAST.CDS.2969 or Plesiomonas_shigelloides_GN7__.RAST.CDS.1623
   Rhea 29370; KEGG R00511; MetaNetX MNXR102034

8. Cytidine Deaminase (CYTD), EC 3.5.4.5
   Cytidine + H2O + H+ -> Ammonium + Uridine  (cytoplasm)
   Genes: Plesiomonas_shigelloides_GN7__.RAST.CDS.75
   Rhea 16072; KEGG R01878; MetaNetX MNXR97039

9. 5-Nucleotidase (dTMP) (NTD5), EC 3.1.3.35, 3.1.3.5, 3.1.3.89
   dTMP + H2O -> phosphate + Thymidine  (cytoplasm)
   Genes: Plesiomonas_shigelloides_GN7__.RAST.CDS.1623 or Plesiomonas_shigelloides_GN7__.RAST.CDS.2969
   Rhea 11083; KEGG R01569; MetaNetX MNXR102035

10. Thymidine Phosphorylase (TMDPP), EC 2.4.2.2, 2.4.2.4
   phosphate + Thymidine <-> 2-Deoxy-D-ribose 1-phosphate + Thymine  (cytoplasm)
   Genes: Plesiomonas_shigelloides_GN7__.RAST.CDS.754
   KEGG R01570; MetaNetX MNXR104887

Genes: Plesiomonas_shigelloides_GN7__.RAST.CDS.75, Plesiomonas_shigelloides_GN7__.RAST.CDS.1539, Plesiomonas_shigelloides_GN7__.RAST.CDS.1623, Plesiomonas_shigelloides_GN7__.RAST.CDS.2969, Plesiomonas_shigelloides_GN7__.RAST.CDS.3424, Plesiomonas_shigelloides_GN7__.RAST.CDS.3268, Plesiomonas_shigelloides_GN7__.RAST.CDS.754